MapMan bin: major CHO metabolism > degradation > starch > D enzyme
Species: Chlamydomonas reinhardtii
Database: MapMan bin assignment (MapMan 3, JGI v5.5)
Identifier: 2.2.2.4
Parent bin: major CHO metabolism > degradation > starch

Genes assigned to this bin (2):
- CHLRE_02g095126v5 (uncharacterized protein)
- CHLRE_03g181500v5 (uncharacterized protein)
